Clusters of the STRING functional association network
Organism: Ensifer meliloti

Mixed, incl. Plasmid maintenance, and Regulation of peptidase activity: AIL98623.1, AIL98624.1, zapE, higA-2, AIM00997.1, AIM00998.1
Mostly uncharacterized, incl. Adhesion of symbiont to host, and Amidase activity: AIL99454.1, AIL99455.1, AIL99456.1, AIL99457.1, AIL99458.1, AIL99459.1, AIL99460.1, AIL99462.1, AIL99463.1, AIL99464.1, AIL99465.1, AIL99466.1, AIL99467.1, AIL99468.1, AIL99469.1, AIL99470.1, AIL99480.1, AIL99481.1, AIL99916.1, AIL99917.1, AIL99918.1, AIL99919.1, AIL99920.1, AIL99921.1, AIL99922.1, AIL99923.1, AIL99924.1, AIL99925.1, AIL99926.1, AIL99927.1, AIL99928.1, AIL99929.1, AIL99982.1, AIL99983.1, AIL99984.1, AIL99985.1, AIM00716.1
Mixed, incl. Adhesion of symbiont to host, and Amidase activity: AIL99454.1, AIL99455.1, AIL99456.1, AIL99457.1, AIL99458.1, AIL99459.1, AIL99460.1, AIL99462.1, AIL99463.1, AIL99464.1, AIL99465.1, AIL99466.1, AIL99467.1, AIL99468.1, AIL99469.1, AIL99470.1, AIL99480.1, AIL99481.1, AIL99921.1, AIL99922.1, AIL99923.1, AIL99924.1, AIL99925.1, AIL99926.1, AIL99927.1, AIL99928.1, AIL99929.1
Mixed, incl. Adhesion of symbiont to host, and Host cell: AIL99462.1, AIL99463.1, AIL99464.1, AIL99465.1, AIL99466.1, AIL99467.1, AIL99468.1, AIL99469.1, AIL99470.1, AIL99480.1, AIL99481.1, AIL99921.1, AIL99922.1, AIL99923.1, AIL99924.1, AIL99925.1, AIL99926.1, AIL99927.1, AIL99928.1, AIL99929.1
Mostly uncharacterized, incl. Host cell, and RTX calcium-binding nonapeptide repeat: AIL99462.1, AIL99463.1, AIL99464.1, AIL99465.1, AIL99466.1, AIL99467.1, AIL99468.1, AIL99469.1, AIL99470.1, AIL99480.1, AIL99481.1
Uncharacterized: AIL99462.1, AIL99463.1, AIL99464.1, AIL99465.1, AIL99466.1
Mixed, incl. Adhesion of symbiont to host, and Amidase activity: AIL99921.1, AIL99922.1, AIL99923.1, AIL99924.1, AIL99925.1, AIL99926.1, AIL99927.1
Mixed, incl. Amidase activity, and Adhesion of symbiont to host: AIL99456.1, AIL99457.1, AIL99458.1, AIL99459.1, AIL99460.1
Mixed, incl. Amino sugar catabolic process, and Amidase activity: AIL99916.1, AIL99917.1, AIL99918.1, AIL99919.1, AIL99920.1, AIL99985.1
Mostly uncharacterized, incl. Terminase RNaseH-like domain, and Response to reactive oxygen species: AIL99930.1, AIL99931.1, AIL99932.1, AIL99933.1, AIL99934.1, AIL99935.1, AIL99936.1, AIL99937.1, AIL99938.1, AIL99939.1, AIL99940.1, AIL99941.1, AIL99942.1, AIL99943.1, AIL99944.1, AIL99945.1, AIL99946.1, AIL99947.1, AIL99948.1, AIL99976.1, AIL99977.1, AIL99978.1, AIL99979.1, AIL99980.1, AIL99981.1
Mostly uncharacterized, incl. Terminase RNaseH-like domain, and Cell aggregation: AIL99938.1, AIL99939.1, AIL99940.1, AIL99941.1, AIL99942.1, AIL99943.1, AIL99944.1, AIL99945.1, AIL99946.1, AIL99947.1, AIL99948.1, AIL99976.1, AIL99977.1, AIL99978.1, AIL99979.1, AIL99980.1, AIL99981.1
Mostly uncharacterized, incl. Terminase RNaseH-like domain, and Transposase activity: AIL99938.1, AIL99939.1, AIL99940.1, AIL99941.1, AIL99942.1, AIL99943.1, AIL99944.1, AIL99945.1, AIL99946.1, AIL99947.1, AIL99948.1
Uncharacterized: AIL99939.1, AIL99940.1, AIL99941.1, AIL99942.1, AIL99944.1
Mixed, incl. Terminase RNaseH-like domain, and Transposase activity: AIL99943.1, AIL99945.1, AIL99946.1, AIL99947.1, AIL99948.1
Mixed, incl. Cell aggregation, and DNA metabolic process: AIL99977.1, AIL99978.1, AIL99979.1, AIL99980.1, AIL99981.1
Mixed, incl. Response to reactive oxygen species, and Extracellular region: AIL99930.1, AIL99931.1, AIL99932.1, AIL99933.1, AIL99934.1, AIL99935.1, AIL99936.1, AIL99937.1
Mixed, incl. HNH nucleases, and Helix-turn-helix domain: AIL99437.1, AIL99438.1, AIL99439.1, AIL99440.1, AIL99441.1, AIL99442.1, AIL99443.1, AIL99444.1, AIL99445.1, AIL99446.1, AIM00074.1, AIM00075.1, AIM00076.1, AIM00077.1, AIM00078.1
Mixed, incl. HNH nucleases, and Helix-turn-helix domain: AIL99437.1, AIL99438.1, AIL99439.1, AIL99440.1, AIL99441.1, AIL99442.1, AIL99443.1, AIL99444.1, AIL99445.1, AIL99446.1
Mixed, incl. Helix-turn-helix domain, and HNH nucleases: AIL99439.1, AIL99440.1, AIL99441.1, AIL99442.1, AIL99443.1
Mixed, incl. Uncharacterized conserved protein (DUF2267): AIM00074.1, AIM00075.1, AIM00076.1, AIM00077.1, AIM00078.1
Mixed, incl. DNA primase activity: AIL98101.1, AIL98102.1, AIL98103.1, AIL98104.1, AIL98105.1
Mixed, incl. Exodeoxyribonuclease VII complex, and protein-DNA complex: AIL99970.1, AIL99971.1, AIL99972.1, AIL99973.1, AIL99974.1, AIL99975.1
Mixed, incl. Horizontal gene transfer, and Subunit ChlI of Mg-chelatase: rsmI, AIL98190.1, AIL98192.1, dprA, AIL99335.1, AIM00567.1
Base excision repair, and 6-O-methylguanine DNA methyltransferase, DNA binding domain: AIL98009.1, nth, queG, AIL98288.1, tadA, xth, xth-2, AIM00584.1, ligD, ung, AIM01080.1
Exodeoxyribonuclease III activity, and DNA ligase (ATP) activity: nth, xth, xth-2, ligD, AIM01080.1
Mixed, incl. Maf-like protein, and dephospho-CoA kinase activity: AIL97848.1, AIL97849.1, coaE, mutM, AIL99242.1
Mixed, incl. UmuC domain, and Helix-hairpin-helix motif: bfr, AIM01049.1, dnaE2, AIM01051.1, AIM01052.1, AIM01053.1
Mixed, incl. Regulation of nitrogen utilization, and Gcp-like domain: glnD, mviN, AIL98252.1, trpS, tsaB, AIL98257.1, miaB, phoH, ybeY, AIL98262.1, AIL99509.1, miaA, tsaD, AIM01068.1, amt
Mixed, incl. AAA domain, and Cell killing: miaB, phoH, ybeY, AIL98262.1, miaA
Mixed, incl. Regulation of nitrogen utilization, and tRNA synthetases class I (W and Y): glnD, mviN, AIL98252.1, trpS, AIL99509.1, AIM01068.1, amt
Histone-like DNA-binding protein, and Cold-shock protein, DNA-binding: ihfB, ihfA, AIL99046.1, AIL99078.1, AIL99588.1, AIL99589.1, AIL99772.1
Mixed, incl. Lipopolysaccharide biosynthesis, and Membrane assembly: AIL98006.1, kdsB, lptB, AIL98237.1, AIL98238.1, lnt, AIL98418.1, AIL98635.1, lpxK, lptD, lptG, lptF, bamE, AIL99110.1, lolD, kdsA, bamA, lpxD, fabZ, lpxA, AIL99331.1, AIL99332.1, exbB, exbD, AIL99529.1, AIL99715.1, AIL99737.1, AIL99805.1, AIL99806.1, AIL99810.1, bamD, lpxC, ybgF, pal, tolB, AIM00688.1, tolR, tolQ, AIM01071.1
Lipopolysaccharide biosynthesis, and Lipopolysaccharide transport: AIL98006.1, kdsB, lptB, AIL98237.1, AIL98238.1, AIL98418.1, AIL98635.1, lpxK, lptD, lptG, lptF, kdsA, lpxD, fabZ, lpxA, AIL99331.1, AIL99332.1, lpxC
Lipopolysaccharide biosynthesis: kdsB, AIL98418.1, AIL98635.1, lpxK, kdsA, lpxD, fabZ, lpxA, AIL99331.1, AIL99332.1, lpxC
Lipid A biosynthesis: lpxD, fabZ, lpxA, AIL99331.1, AIL99332.1, lpxC
Lipopolysaccharide biosynthesis, and Lipopolysaccharide biosynthesis: kdsB, AIL98418.1, AIL98635.1, lpxK, kdsA
Lipopolysaccharide transport, and Permease LptG/LptF-related: lptB, AIL98237.1, AIL98238.1, lptD, lptG, lptF
Mixed, incl. Lipoprotein, and Protein insertion into membrane: lnt, bamE, AIL99110.1, lolD, bamA, exbB, exbD, AIL99529.1, AIL99715.1, AIL99737.1, bamD, ybgF, pal, tolB, AIM00688.1, tolR, tolQ, AIM01071.1
Mixed, incl. Periplasm, and Energy transducer activity: ybgF, pal, tolB, AIM00688.1, tolR, tolQ
Protein insertion into membrane, and PPIC-type PPIASE domain: lnt, bamE, bamA, AIL99529.1, bamD
